Unassigned in Lachnospiraceae nov ERR1022478
Subsystem of AGORA2 Lachnospiraceae nov ERR1022478, a genome-scale metabolic model of Lachnospiraceae nov ERR1022478, version 2.01. It holds 3 reactions and 3 genes.
Reactions are grouped by the subsystem they have in other AGORA2 strains.

1. Oxaloacetate Decarboxylase, EC 1.1.1.38, 1.1.1.40, 4.1.1.-, 4.1.1.3
   H+ + Oxaloacetate => CO2 + Pyruvate  (cytoplasm)
   Genes: ERR1022478.contigs.RAST.CDS.1547 or ERR1022478.contigs.RAST.CDS.1548

2. Isocitrate:NADP+ Oxidoreductase (Decarboxylating) Ec:1.1.1.42
   Isocitrate + NADP+ <=> oxalatosuccinate(3-) + H+ + NADPH  (cytoplasm)
   Genes: ERR1022478.contigs.RAST.CDS.440

3. Oxalosuccinate:NADP+ Oxidoreductase (Decarboxylating) Ec:1.1.1.42
   oxalatosuccinate(3-) + H+ => 2-Oxoglutarate + CO2  (cytoplasm)
   Genes: ERR1022478.contigs.RAST.CDS.440

Genes: ERR1022478.contigs.RAST.CDS.1547, ERR1022478.contigs.RAST.CDS.1548, ERR1022478.contigs.RAST.CDS.440